Organism: Culex quinquefasciatus. Proteins placed by automatic annotation (unreviewed entries).

Member. Genes: 6053873 (B0XJR8)
  N-(9Z-octadecenoyl)-sphing-4-enine + UDP-alpha-D-xylose = beta-D-xylosyl-(1<->1')-N-(9Z-octadecenoyl)-sphing-4-enine + UDP + H(+) [RHEA:70247]
  UDP-alpha-D-xylose + an N-acylsphing-4-enine = a beta-D-xylosyl-(1<->1')-N-acylsphing-4-enine + UDP + H(+) [RHEA:70243]
Other members. Genes: 6037646 (B0WFP9), 6046662 (B0X2F3)

Pathway: sphingolipid metabolism (lipid metabolism) in Culex quinquefasciatus.
